# Cell cycle organisation > DNA replication > preinitiation > MCM replicative DNA helicase complex

Organism: Solanum tuberosum
Source: MapMan bin assignment (PLAZA 5.0)

Cell cycle organisation > DNA replication > preinitiation > MCM replicative DNA helicase complex > component MCM2 (1):
LOC102589508

Cell cycle organisation > DNA replication > preinitiation > MCM replicative DNA helicase complex > component MCM3 (1):
LOC102588993

Cell cycle organisation > DNA replication > preinitiation > MCM replicative DNA helicase complex > component MCM4 (1):
LOC102584896

Cell cycle organisation > DNA replication > preinitiation > MCM replicative DNA helicase complex > component MCM5 (1):
LOC102602572

Cell cycle organisation > DNA replication > preinitiation > MCM replicative DNA helicase complex > component MCM6 (1):
- LOC102596741 (DNA replication licensing factor MCM6)

Cell cycle organisation > DNA replication > preinitiation > MCM replicative DNA helicase complex > component MCM7 (1):
- LOC102601493 (DNA replication licensing factor MCM7)

Cell cycle organisation > DNA replication > preinitiation > MCM replicative DNA helicase complex > associated component ETG1 (1):
LOC102588998

Cell cycle organisation > DNA replication > preinitiation > MCM replicative DNA helicase complex > associated component BICE1 (1):
- LOC102604047 (cell division cycle protein 123 homolog)

Identifier: 13.2.1.2
Parent bin: Cell cycle organisation > DNA replication > preinitiation
Child terms with annotated genes: Cell cycle organisation > DNA replication > preinitiation > MCM replicative DNA helicase complex > component MCM2 (1); Cell cycle organisation > DNA replication > preinitiation > MCM replicative DNA helicase complex > component MCM3 (1); Cell cycle organisation > DNA replication > preinitiation > MCM replicative DNA helicase complex > component MCM4 (1); Cell cycle organisation > DNA replication > preinitiation > MCM replicative DNA helicase complex > component MCM5 (1); Cell cycle organisation > DNA replication > preinitiation > MCM replicative DNA helicase complex > component MCM6 (1); Cell cycle organisation > DNA replication > preinitiation > MCM replicative DNA helicase complex > component MCM7 (1); Cell cycle organisation > DNA replication > preinitiation > MCM replicative DNA helicase complex > associated component ETG1 (1); Cell cycle organisation > DNA replication > preinitiation > MCM replicative DNA helicase complex > associated component BICE1 (1)
